Glycine, serine and threonine metabolism - Methanimicrococcus stummii
KEGG pathway mees00260
Organism: Methanimicrococcus stummii (Prokaryotes > Archaea > Methanobacteriota > Methanimicrococcus)
The steps and any description are KEGG's general ones. This genome's genes are matched to them by orthology.
Class: Metabolism > Amino acid metabolism

Threonine biosynthesis, aspartate => homoserine => threonine (module M00018, partly present):
1. L-Aspartate => 4-Phospho-L-aspartate. ATP + L-Aspartate <=> ADP + 4-Phospho-L-aspartate (R00480, EC 2.7.2.4). Catalysed by aspartate kinase: thrA (MmiEs2_13510).
2. 4-Phospho-L-aspartate => L-Aspartate 4-semialdehyde. L-Aspartate 4-semialdehyde + Orthophosphate + NADP+ <=> 4-Phospho-L-aspartate + NADPH + H+ (R02291, EC 1.2.1.11). Catalysed by aspartate-semialdehyde dehydrogenase: asd2 (MmiEs2_10330).
3. L-Aspartate 4-semialdehyde <=> L-Homoserine. L-Homoserine + NAD+ <=> L-Aspartate 4-semialdehyde + NADH + H+ (R01773, EC 1.1.1.3). Catalysed by homoserine dehydrogenase: hom (MmiEs2_09710). Alternatively: L-Homoserine + NADP+ <=> L-Aspartate 4-semialdehyde + NADPH + H+ (R01775, EC 1.1.1.3). Catalysed by homoserine dehydrogenase: hom.
4. L-Homoserine => O-Phospho-L-homoserine. Reaction R01771. No gene is listed for this step.
5. O-Phospho-L-homoserine => L-Threonine. O-Phospho-L-homoserine + H2O <=> L-Threonine + Orthophosphate (R01466, EC 4.2.3.1). Catalysed by threonine synthase: thrC_2 (MmiEs2_08310).

Serine biosynthesis, glycerate-3P => serine (module M00020, partly present):
1. 3-Phospho-D-glycerate <=> 3-Phosphonooxypyruvate. 3-Phospho-D-glycerate + NAD+ <=> 3-Phosphonooxypyruvate + NADH + H+ (R01513, EC 1.1.1.95). Catalysed by D-3-phosphoglycerate dehydrogenase / 2-oxoglutarate reductase: serA (MmiEs2_01780).
2. 3-Phosphonooxypyruvate <=> O-Phospho-L-serine. Reaction R04173. No gene is listed for this step.
3. O-Phospho-L-serine => L-Serine. O-Phospho-L-serine + H2O <=> L-Serine + Orthophosphate (R00582, EC 3.1.3.3). Catalysed by phosphoserine phosphatase: serB (MmiEs2_01690).

Further reactions:
* Glycine <=> L-Serine. 5,10-Methylenetetrahydrofolate + Glycine + H2O <=> Tetrahydrofolate + L-Serine (R00945, EC 2.1.2.1). Catalysed by glycine hydroxymethyltransferase: glyA (MmiEs2_10240).
* Betaine => N,N-Dimethylglycine. Betaine + Co(I) corrinoid protein <=> N,N-Dimethylglycine + Methyl-Co(III) corrinoid protein (R12787, EC 2.1.1.376). Catalysed by glycine betaine---corrinoid protein Co-methyltransferase: mtgB_1 (MmiEs2_13280), mtgB_3 (MmiEs2_13340).
* 2-Phospho-D-glycerate <=> 3-Phospho-D-glycerate (R01518, EC 5.4.2.12). Catalysed by 2,3-bisphosphoglycerate-independent phosphoglycerate mutase: gpmI (MmiEs2_12960); 2,3-bisphosphoglycerate-independent phosphoglycerate mutase: apgM (MmiEs2_12030).
